AGORA2 Clostridium butyricum DKU 01: Pentose and glucuronate interconversions
Organism: Clostridium butyricum DKU 01
24 reactions and 35 genes.

1. arabinose-5-phosphate isomerase (A5PISO), EC 5.3.1.13
   D-ribulose 5-phosphate(2-) <-> D-Arabinose 5-phosphate  (cytosol)
   Genes: CBDKU1_RS19510
   MetaNetX MNXR300

2. D-Arabinonate hydro-lyase (ABNTHL)
   D-Arabinonate <-> 2-Dehydro-3-deoxy-D-xylonate + Water  (cytosol)
   Genes: WP_003427629.1

3. L-arabinitol:NADP oxidoreductase (ABTOXy), EC 1.1.1.21
   L-arabinitol + Nicotinamide adenine dinucleotide phosphate <-> L-arabinose + proton + Nicotinamide adenine dinucleotide phosphate - reduced  (cytosol)
   Genes: CBDKU1_RS16195
   MetaNetX MNXR757

4. L-arabinose isomerase (ARAI), EC 5.3.1.4
   L-arabinose <-> L-Ribulose  (cytosol)
   Genes: CBDKU1_RS02060 or CBDKU1_RS06300
   MetaNetX MNXR5440

5. altronate hydrolase (ALTRH), EC 4.2.1.7
   D-Altronate -> 2-Dehydro-3-deoxy-D-gluconate + Water  (cytosol)
   Genes: CBDKU1_RS05625
   MetaNetX MNXR686

6. 2-dehydro-3-deoxygluconokinase (DDGLK), EC 2.7.1.178, 2.7.1.45
   2-Dehydro-3-deoxy-D-gluconate + ATP -> 2-Dehydro-3-deoxy-D-gluconate 6-phosphate + ADP + proton  (cytosol)
   Genes: CBDKU1_RS05615 or CBDKU1_RS03930

7. 2-deoxy-D-gluconate 3-dehydrogenase (DGC3D2)
   2-Dehydro-3-deoxy-D-gluconate + Nicotinamide adenine dinucleotide <-> 2,5-Diketo-3-deoxy-D-gluconate + proton + Nicotinamide adenine dinucleotide - reduced  (cytosol)
   Genes: CBDKU1_RS05630 or WP_003426675.1 or CBDKU1_RS17660

8. 2-deoxy-D-gluconate 3-dehydrogenase (DOGDH)
   2-Deoxy-D-gluconate + Nicotinamide adenine dinucleotide <-> 3-Dehydro-2-deoxy-D-gluconate + proton + Nicotinamide adenine dinucleotide - reduced  (cytosol)
   Genes: WP_003426675.1 or CBDKU1_RS17660 or CBDKU1_RS05630

9. D ribose aldose ketose isomerase (DRIBI)
   D-ribose <-> D-ribulose  (cytosol)
   Genes: WP_003427533.1 or CBDKU1_RS06920
   MetaNetX MNXR71594

10. D-Gluconate:NAD+ 5-oxidoreductase (GLCNOR)
   D-gluconate + Nicotinamide adenine dinucleotide <-> 5-Dehydro-D-gluconate + proton + Nicotinamide adenine dinucleotide - reduced  (cytosol)
   Genes: FF104_RS19370

11. D-Galactono-1,4-lactone hydroxyacylhydrolase (GLHAH)
   gamma-D-Galactonolactone + Water <-> D-Galactonate + proton  (cytosol)
   Genes: WP_002582991.1

12. ATP:D-galacturonate 1-phosphotransferase (GLRNTPT)
   ATP + D-Galacturonate <-> ADP + D-Galacturonate 1-phosphate  (cytosol)
   Genes: CBDKU1_RS02160 or udk or CBDKU1_RS07860

13. glucuronate isomerase (D-glucuronate) (GUI1), EC 5.3.1.12
   D-glucuronate <-> D-Fructuronate  (cytosol)
   Genes: (WP_003426661.1 or CBDKU1_RS05605) or WP_003425012.1
   MetaNetX MNXR2849

14. glucuronate isomerase (D-galacturonate) (GUI2), EC 5.3.1.12
   D-Galacturonate <-> D-Tagaturonate  (cytosol)
   Genes: (WP_003426661.1 or CBDKU1_RS05605) or WP_003425012.1
   MetaNetX MNXR84894

15. tagaturonate reductase (TAGURr), EC 1.1.1.58
   D-Altronate + Nicotinamide adenine dinucleotide <-> proton + Nicotinamide adenine dinucleotide - reduced + D-Tagaturonate  (cytosol)
   Genes: CBDKU1_RS05620
   MetaNetX MNXR4977

16. D-mannonate hydrolyase (MNNH), EC 4.2.1.8
   D-Mannonate -> 2-Dehydro-3-deoxy-D-gluconate + Water  (cytosol)
   Genes: WP_003426673.1
   MetaNetX MNXR3617

17. L-ribulose-5-phosphate 3-epimerase (RB5PE), EC 5.1.3.22, 5.-.-.-
   L-Ribulose 5-phosphate <-> L-Xylulose 5-phosphate  (cytosol)
   Genes: 1306409.3.1948_38.peg or 1306409.3.565_38.peg
   MetaNetX MNXR5347

18. L-ribulose-phosphate 4-epimerase (RBP4E), EC 5.1.3.4
   L-Ribulose 5-phosphate <-> D-xylulose 5-phosphate(2-)  (cytosol)
   Genes: WP_002581063.1 or CBDKU1_RS02775
   MetaNetX MNXR4588

19. Rhamnulose-1-phosphate aldolase (xylulose-1-phosphate) (RMPA2), EC 4.1.2.19
   L-Xylulose 1-phosphate -> Dihydroxyacetone phosphate + glycolaldehyde  (cytosol)
   Genes: CBDKU1_RS16830
   MetaNetX MNXR55400

20. UDP galactose:undecaprenyl-phosphate galactose phosphotransferase (UCPGPT)
   Undecaprenyl phosphate + UDP-D-galactose(2-) <-> alpha-D-Galactosyl-diphosphoundecaprenol + UMP  (cytosol)
   Genes: CBDKU1_RS00935 or CBDKU1_RS04305

21. UDP-L-arabinose 4-epimerase (UDPAE)
   UDP-L-arabinose <-> UDP-alpha-D-xylose(2-)  (cytosol)
   Genes: WP_003423877.1

22. UDP-glucose 4,6-hydro-lyase (UDP-4-dehydro-6-deoxy-D-glucose-forming) (UDPG46HL)
   UDPglucose <-> Water + UDP-4-dehydro-6-deoxy-D-glucose  (cytosol)
   Genes: WP_003426673.1

23. UDPglucoseNAD+ oxidoreductase (UDPGDr), EC 1.1.1.22
   Water + 2 Nicotinamide adenine dinucleotide + UDPglucose <-> 3 proton + 2 Nicotinamide adenine dinucleotide - reduced + UDP-D-glucuronate  (cytosol)
   Genes: CBDKU1_RS04320 or WP_002580699.1
   MetaNetX MNXR70030

24. xylose isomerase (XYLI1), EC 5.3.1.5
   aldehydo-D-xylose <-> D-xylulose  (cytosol)
   Genes: CBDKU1_RS13650 or FF104_RS16320
   MetaNetX MNXR93714

Genes: CBDKU1_RS19510, WP_003427629.1, CBDKU1_RS16195, CBDKU1_RS05625, CBDKU1_RS02060, CBDKU1_RS06300, CBDKU1_RS05615, CBDKU1_RS03930, CBDKU1_RS05630, WP_003426675.1, CBDKU1_RS17660, WP_003427533.1, CBDKU1_RS06920, FF104_RS19370, WP_002582991.1, CBDKU1_RS02160, udk, CBDKU1_RS07860, WP_003426661.1, CBDKU1_RS05605, WP_003425012.1, WP_003426673.1, 1306409.3.1948_38.peg, 1306409.3.565_38.peg, WP_002581063.1, CBDKU1_RS02775, CBDKU1_RS16830, CBDKU1_RS05620, CBDKU1_RS00935, CBDKU1_RS04305, WP_003423877.1, CBDKU1_RS04320, WP_002580699.1, CBDKU1_RS13650, FF104_RS16320